IMP biosynthesis via salvage pathway in Virgisporangium aurantiacum

Class: Purine metabolism. Proteins placed by automatic annotation (unreviewed entries).

Sub-pathway: IMP from hypoxanthine
Step 1 of 1: hypoxanthine phosphoribosyltransferase (EC 2.4.2.8). Genes: hpt (Vau01_013790, A0A8J4DXY2)
  IMP + diphosphate = hypoxanthine + 5-phospho-alpha-D-ribose 1-diphosphate [RHEA:17973]
  GMP + diphosphate = guanine + 5-phospho-alpha-D-ribose 1-diphosphate [RHEA:25424]
